Organism: Acetobacterium woodii DSM 1030. Proteins placed by automatic annotation (unreviewed entries).

Sub-pathway: 5-aminolevulinate from L-glutamyl-tRNA(Glu)
Step 1 of 2: glutamyl-tRNA reductase (EC 1.2.1.70). Genes: hemA (Awo_c30310, H6LI59)
  (S)-4-amino-5-oxopentanoate + tRNA(Glu) + NADP(+) = L-glutamyl-tRNA(Glu) + NADPH + H(+) [RHEA:12344]
Step 2 of 2: glutamate-1-semialdehyde 2,1-aminomutase (EC 5.4.3.8). Genes: hemL (Awo_c30270, H6LI55)
  (S)-4-amino-5-oxopentanoate = 5-aminolevulinate [RHEA:14265]

Sub-pathway: coproporphyrinogen-III from 5-aminolevulinate
Step 1 of 4: porphobilinogen synthase (EC 4.2.1.24). Genes: hemB (Awo_c30280, H6LI56)
  2 5-aminolevulinate = porphobilinogen + 2 H2O + H(+) [RHEA:24064]
Step 2 of 4: hydroxymethylbilane synthase (EC 2.5.1.61). Genes: hemCD (Awo_c30290, H6LI57)
  4 porphobilinogen + H2O = hydroxymethylbilane + 4 NH4(+) [RHEA:13185]

Pathway: protoporphyrin-IX biosynthesis (porphyrin-containing compound metabolism) in Acetobacterium woodii DSM 1030.
